Organism: Halovenus aranensis. Proteins placed by automatic annotation (unreviewed entries).

Sub-pathway: L-leucine from 3-methyl-2-oxobutanoate
Step 2 of 4: 3-isopropylmalate dehydratase (EC 4.2.1.33). Genes: SAMN05216226_10595 (A0A1G8UT02), SAMN05216226_10594 (A0A1G8UTA1)
  (2R,3S)-3-isopropylmalate = (2S)-2-isopropylmalate [RHEA:32287]
Step 4 of 4: branched-chain-amino-acid transaminase (EC 2.6.1.42). Genes: ilvE (SAMN05216226_105191, A0A1G8V023)
  L-valine + 2-oxoglutarate = 3-methyl-2-oxobutanoate + L-glutamate [RHEA:24813]
  L-isoleucine + 2-oxoglutarate = (S)-3-methyl-2-oxopentanoate + L-glutamate [RHEA:24801]
  L-leucine + 2-oxoglutarate = 4-methyl-2-oxopentanoate + L-glutamate [RHEA:18321]

Pathway: L-leucine biosynthesis (amino-acid biosynthesis) in Halovenus aranensis.
